Organism: Paramagnetospirillum magneticum AMB-1. Proteins placed by automatic annotation (unreviewed entries).

Member: tRNA-guanosine(34) preQ1 transglycosylase (EC 2.4.2.29). Genes: tgt (amb0599, Q2W9S2)
  7-aminomethyl-7-carbaguanine + guanosine(34) in tRNA = 7-aminomethyl-7-carbaguanosine(34) in tRNA + guanine [RHEA:24104]
Member: epoxyqueuosine reductase (EC 1.17.99.6). Genes: queG (amb0780, Q2W991)
  epoxyqueuosine(34) in tRNA + AH2 = queuosine(34) in tRNA + A + H2O [RHEA:32159]

Pathway: tRNA-queuosine biosynthesis (trna modification) in Paramagnetospirillum magneticum AMB-1.
